Lysine degradation in Modestobacter marinus
Subsystem of Path2Models BMID000000142267, a genome-scale metabolic model of Modestobacter marinus. It holds 7 reactions and 13 genes.
The model assigns no subsystems; reactions are grouped by the KEGG pathway of their KEGG reaction, so a group may be only a fragment of its pathway. Arrows are two-way because the pipeline did not curate directions.

1. (S)-3-Hydroxybutanoyl-CoA hydro-lyase, EC 4.2.1.-, 4.2.1.116, 4.2.1.17, 4.2.1.55
   H2O + crotonoyl-CoA(4-) ⇌ (S)-3-hydroxybutanoyl-CoA(4-)  (intracellular)
   Genes: MODMU_1264 or MODMU_5083
   KEGG R03026

2. (S)-3-Hydroxybutanoyl-CoA:NAD+ oxidoreductase, EC 1.1.1.157, 1.1.1.211, 1.1.1.35
   H(+) + NADH(2-) + acetoacetyl-CoA(4-) ⇌ (S)-3-hydroxybutanoyl-CoA(4-) + NAD(+)  (intracellular)
   Genes: MODMU_0044 or MODMU_4527
   KEGG R01975

3. Butanoyl-CoA:(acceptor) 2,3-oxidoreductase, EC 1.3.1.44, 1.3.8.1, 1.3.99.2
   H(+) + NADH(2-) + crotonoyl-CoA(4-) ⇌ butanoyl-CoA + NAD(+)  (intracellular)
   Genes: MODMU_0321
   KEGG R01171

4. Acetyl-CoA:acetyl-CoA C-acetyltransferase, EC 2.3.1.16, 2.3.1.9
   CoA + acetoacetyl-CoA(4-) ⇌ 2 acetyl-CoA(4-)  (intracellular)
   Genes: MODMU_0323 or MODMU_0982 or MODMU_4009 or MODMU_4520
   KEGG R00238

5. 2-Oxoadipate:lipoamde 2-oxidoreductase(decarboxylating and acceptor-succinylating), EC 1.2.4.2
   2 H(+) + 2-oxoadipate(2-) + Enzyme N6-(lipoyl)lysine ⇌ CO(2) + [Dihydrolipoyllysine-residue succinyltransferase] S-glutaryldihydrolipoyllysine  (intracellular)
   Genes: MODMU_4568
   KEGG R01940

6. Glutaryl-CoA:dihydrolipoamide S-succinyltransferase, EC 2.3.1.61
   dihydrolipoylprotein + glutaryl-CoA(5-) ⇌ CoA + [Dihydrolipoyllysine-residue succinyltransferase] S-glutaryldihydrolipoyllysine  (intracellular)
   Genes: MODMU_3550
   KEGG R02571

7. Glutaryl-CoA:(acceptor) 2,3-oxidoreductase (decarboxylating), EC 1.3.8.6, 1.3.99.7
   CO(2) + crotonoyl-CoA(4-) + a reduced electron-transfer flavoprotein ⇌ Electron-transferring flavoprotein + glutaryl-CoA(5-)  (intracellular)
   Genes: MODMU_1350 or MODMU_1817
   KEGG R02488